Pathway: Lipoic acid metabolism - Alicyclobacillus mengziensis
KEGG pathway afx00785
Organism: Alicyclobacillus mengziensis (Prokaryotes > Bacteria > Bacilli > Alicyclobacillus)
Derived from the reference map by orthology, which does not show that the pathway is active here.
Class: Metabolism > Metabolism of cofactors and vitamins

## Pyruvate oxidation, pyruvate => acetyl-CoA (module M00307, complete in this genome)
(1) Pyruvate + Thiamin diphosphate => 2-(alpha-Hydroxyethyl)thiamine diphosphate. Pyruvate + Thiamin diphosphate <=> 2-(alpha-Hydroxyethyl)thiamine diphosphate + CO2 (R00014, EC 1.2.4.1). Catalysed by pyruvate dehydrogenase E1 component subunit alpha: pdhA (JZ786_22710), pdhA (JZ786_04285), pdhA (JZ786_20645); pyruvate dehydrogenase E1 component subunit beta: JZ786_22705, JZ786_04280, JZ786_20640.
(2) 2-(alpha-Hydroxyethyl)thiamine diphosphate + Enzyme N6-(lipoyl)lysine <=> [Dihydrolipoyllysine-residue acetyltransferase] S-acetyldihydrolipoyllysine + Thiamin diphosphate (R03270, EC 1.2.4.1). Catalysed by pyruvate dehydrogenase E1 component subunit alpha: pdhA; pyruvate dehydrogenase E1 component subunit beta: JZ786_22705, JZ786_04280, JZ786_20640.
(3) [Dihydrolipoyllysine-residue acetyltransferase] S-acetyldihydrolipoyllysine => Acetyl-CoA + Enzyme N6-(dihydrolipoyl)lysine. Acetyl-CoA + Enzyme N6-(dihydrolipoyl)lysine <=> CoA + [Dihydrolipoyllysine-residue acetyltransferase] S-acetyldihydrolipoyllysine (R02569, EC 2.3.1.12). Catalysed by pyruvate dehydrogenase E2 component (dihydrolipoyllysine-residue acetyltransferase): JZ786_22700, JZ786_04275, JZ786_20635, JZ786_22255.
* Alternative to steps 1-3: Pyruvate => Acetyl-CoA. Pyruvate + CoA + NAD+ <=> Acetyl-CoA + CO2 + NADH + H+ (R00209, EC 1.2.1.104). Catalysed by pyruvate dehydrogenase E1 component subunit alpha: pdhA; pyruvate dehydrogenase E1 component subunit beta: JZ786_22705, JZ786_04280, JZ786_20640; dihydrolipoyl dehydrogenase: lpdA (JZ786_04270), lpdA (JZ786_14755); pyruvate dehydrogenase E2 component (dihydrolipoyllysine-residue acetyltransferase): JZ786_22700, JZ786_04275, JZ786_20635, JZ786_22255. Alternatively: 2 Reduced ferredoxin + Acetyl-CoA + CO2 + 2 H+ <=> 2 Oxidized ferredoxin + Pyruvate + CoA (R01196, EC 1.2.7.1). Catalysed by pyruvate ferredoxin oxidoreductase alpha subunit: JZ786_11145; pyruvate ferredoxin oxidoreductase gamma subunit: JZ786_11140.
(4) Enzyme N6-(dihydrolipoyl)lysine <=> Enzyme N6-(lipoyl)lysine. Enzyme N6-(dihydrolipoyl)lysine + NAD+ <=> Enzyme N6-(lipoyl)lysine + NADH + H+ (R07618, EC 1.8.1.4). Catalysed by dihydrolipoyl dehydrogenase: lpdA.

## Lipoic acid biosynthesis, plants and bacteria, octanoyl-ACP => dihydrolipoyl-E2/H (module M00881, complete in this genome)
(1) Octanoyl-[acp] => [Lipoyl-carrier protein E2]-N6-octanoyl-L-lysine. Octanoyl-[acp] + Lipoyl-carrier protein E2 <=> [Lipoyl-carrier protein E2]-N6-octanoyl-L-lysine + Acyl-carrier protein (R12427, EC 2.3.1.181). Catalysed by lipoyl(octanoyl) transferase: lipB (JZ786_14730).
(2) [Lipoyl-carrier protein E2]-N6-octanoyl-L-lysine => Enzyme N6-(dihydrolipoyl)lysine. [Lipoyl-carrier protein E2]-N6-octanoyl-L-lysine + [Fe-S] cluster scaffold protein carrying a [4Fe-4S]2+ cluster + 2 S-Adenosyl-L-methionine + 2 Reduced [2Fe-2S] ferredoxin + 8 H+ <=> Enzyme N6-(dihydrolipoyl)lysine + [Fe-S] cluster scaffold protein + 2 Hydrogen sulfide + 4 Fe2+ + 2 L-Methionine + 2 5'-Deoxyadenosine + 2 Oxidized [2Fe-2S] ferredoxin (R12423, EC 2.8.1.8). Catalysed by lipoyl synthase: lipA (JZ786_13455), lipA (JZ786_14735).
(3) From the substrate of step 1: Octanoyl-[acp] => [Glycine cleavage system H]-N6-octanoyl-L-lysine. Octanoyl-[acp] + Glycine cleavage system H <=> [Glycine cleavage system H]-N6-octanoyl-L-lysine + Acyl-carrier protein (R12428, EC 2.3.1.181). Catalysed by lipoyl(octanoyl) transferase: lipB.
(4) [Glycine cleavage system H]-N6-octanoyl-L-lysine => Dihydrolipoylprotein. [Glycine cleavage system H]-N6-octanoyl-L-lysine + [Fe-S] cluster scaffold protein carrying a [4Fe-4S]2+ cluster + 2 S-Adenosyl-L-methionine + 2 Reduced [2Fe-2S] ferredoxin + 8 H+ <=> Dihydrolipoylprotein + [Fe-S] cluster scaffold protein + 2 Hydrogen sulfide + 4 Fe2+ + 2 L-Methionine + 2 5'-Deoxyadenosine + 2 Oxidized [2Fe-2S] ferredoxin (R12424, EC 2.8.1.8). Catalysed by lipoyl synthase: lipA.

## Glycine cleavage system (module M00621, complete in this genome)
(1) Glycine + Lipoylprotein <=> [Protein]-S8-aminomethyldihydrolipoyllysine + CO2 (R03425, EC 1.4.4.2). Catalysed by glycine cleavage system P protein (glycine dehydrogenase) subunit 1: gcvPA (JZ786_15255); glycine cleavage system P protein (glycine dehydrogenase) subunit 2: gcvPB (JZ786_15250).
(2) [Protein]-S8-aminomethyldihydrolipoyllysine + Tetrahydrofolate <=> Dihydrolipoylprotein + 5,10-Methylenetetrahydrofolate + Ammonia (R04125, EC 2.1.2.10). Catalysed by glycine cleavage system T protein (aminomethyltransferase): gcvT (JZ786_15260).
(3) Dihydrolipoylprotein <=> Lipoylprotein. Dihydrolipoylprotein + NAD+ <=> Lipoylprotein + NADH + H+ (R03815, EC 1.8.1.4). Catalysed by dihydrolipoyl dehydrogenase: lpdA.
(4) From the substrate of step 2: Glycine + Tetrahydrofolate => Ammonia + 5,10-Methylenetetrahydrofolate. Glycine + Tetrahydrofolate + NAD+ <=> 5,10-Methylenetetrahydrofolate + Ammonia + CO2 + NADH + H+ (R01221, EC 1.4.1.27). Catalysed by glycine cleavage system P protein (glycine dehydrogenase) subunit 1: gcvPA; glycine cleavage system P protein (glycine dehydrogenase) subunit 2: gcvPB; dihydrolipoyl dehydrogenase: lpdA; glycine cleavage system T protein (aminomethyltransferase): gcvT; glycine cleavage system H protein: gcvH (JZ786_14395).

## Further reactions
* Links Enzyme N6-(dihydrolipoyl)lysine + 2-Methylpropanoyl-CoA and [Dihydrolipoyllysine-residue (2-methylpropanoyl)transferase] S-(2-methylpropanoyl)dihydrolipoyllysine. 2-Methylpropanoyl-CoA + Enzyme N6-(dihydrolipoyl)lysine <=> CoA + [Dihydrolipoyllysine-residue (2-methylpropanoyl)transferase] S-(2-methylpropanoyl)dihydrolipoyllysine (R02662, EC 2.3.1.168). Catalysed by 2-oxoisovalerate dehydrogenase E2 component (dihydrolipoyl transacylase): JZ786_14740.
* Links Enzyme N6-(dihydrolipoyl)lysine + (S)-2-Methylbutanoyl-CoA and [Dihydrolipoyllysine-residue (2-methylpropanoyl)transferase] S-(2-methylbutanoyl)dihydrolipoyllysine. (S)-2-Methylbutanoyl-CoA + Enzyme N6-(dihydrolipoyl)lysine <=> CoA + [Dihydrolipoyllysine-residue (2-methylpropanoyl)transferase] S-(2-methylbutanoyl)dihydrolipoyllysine (R03174, EC 2.3.1.168). Catalysed by 2-oxoisovalerate dehydrogenase E2 component (dihydrolipoyl transacylase): JZ786_14740.
* Links Enzyme N6-(dihydrolipoyl)lysine + 3-Methylbutanoyl-CoA and [Dihydrolipoyllysine-residue (2-methylpropanoyl)transferase] S-(3-methylbutanoyl)dihydrolipoyllysine. 3-Methylbutanoyl-CoA + Enzyme N6-(dihydrolipoyl)lysine <=> CoA + [Dihydrolipoyllysine-residue (2-methylpropanoyl)transferase] S-(3-methylbutanoyl)dihydrolipoyllysine (R04097, EC 2.3.1.168). Catalysed by 2-oxoisovalerate dehydrogenase E2 component (dihydrolipoyl transacylase): JZ786_14740.
* 2-Oxoglutarate + Thiamin diphosphate => 3-Carboxy-1-hydroxypropyl-ThPP. 2-Oxoglutarate + Thiamin diphosphate <=> 3-Carboxy-1-hydroxypropyl-ThPP + CO2 (R00621, EC 1.2.4.2). Catalysed by 2-oxoglutarate dehydrogenase E1 component: JZ786_14520.
* 3-Carboxy-1-hydroxypropyl-ThPP + Enzyme N6-(lipoyl)lysine <=> [Dihydrolipoyllysine-residue succinyltransferase] S-succinyldihydrolipoyllysine + Thiamin diphosphate (R03316, EC 1.2.4.2). Catalysed by 2-oxoglutarate dehydrogenase E1 component: JZ786_14520.
* Links Thiamin diphosphate + 3-Methyl-2-oxobutanoic acid and 2-Methyl-1-hydroxypropyl-ThPP. 3-Methyl-2-oxobutanoic acid + Thiamin diphosphate <=> 2-Methyl-1-hydroxypropyl-ThPP + CO2 (R07599, EC 1.2.4.4). Catalysed by 2-oxoisovalerate dehydrogenase E1 component subunit alpha: JZ786_14750; 2-oxoisovalerate dehydrogenase E1 component subunit beta: JZ786_14745.
* Links 2-Methyl-1-hydroxypropyl-ThPP + Enzyme N6-(lipoyl)lysine and Thiamin diphosphate + [Dihydrolipoyllysine-residue (2-methylpropanoyl)transferase] S-(2-methylpropanoyl)dihydrolipoyllysine. 2-Methyl-1-hydroxypropyl-ThPP + Enzyme N6-(lipoyl)lysine <=> [Dihydrolipoyllysine-residue (2-methylpropanoyl)transferase] S-(2-methylpropanoyl)dihydrolipoyllysine + Thiamin diphosphate (R07600, EC 1.2.4.4). Catalysed by 2-oxoisovalerate dehydrogenase E1 component subunit alpha: JZ786_14750; 2-oxoisovalerate dehydrogenase E1 component subunit beta: JZ786_14745.
* Links Thiamin diphosphate + 4-Methyl-2-oxopentanoate and 3-Methyl-1-hydroxybutyl-ThPP. 4-Methyl-2-oxopentanoate + Thiamin diphosphate <=> 3-Methyl-1-hydroxybutyl-ThPP + CO2 (R07601, EC 1.2.4.4). Catalysed by 2-oxoisovalerate dehydrogenase E1 component subunit alpha: JZ786_14750; 2-oxoisovalerate dehydrogenase E1 component subunit beta: JZ786_14745.
* Links 3-Methyl-1-hydroxybutyl-ThPP + Enzyme N6-(lipoyl)lysine and Thiamin diphosphate + [Dihydrolipoyllysine-residue (2-methylpropanoyl)transferase] S-(3-methylbutanoyl)dihydrolipoyllysine. 3-Methyl-1-hydroxybutyl-ThPP + Enzyme N6-(lipoyl)lysine <=> [Dihydrolipoyllysine-residue (2-methylpropanoyl)transferase] S-(3-methylbutanoyl)dihydrolipoyllysine + Thiamin diphosphate (R07602, EC 1.2.4.4). Catalysed by 2-oxoisovalerate dehydrogenase E1 component subunit alpha: JZ786_14750; 2-oxoisovalerate dehydrogenase E1 component subunit beta: JZ786_14745.
* Links Thiamin diphosphate + (S)-3-Methyl-2-oxopentanoic acid and 2-Methyl-1-hydroxybutyl-ThPP. (S)-3-Methyl-2-oxopentanoic acid + Thiamin diphosphate <=> 2-Methyl-1-hydroxybutyl-ThPP + CO2 (R07603, EC 1.2.4.4). Catalysed by 2-oxoisovalerate dehydrogenase E1 component subunit alpha: JZ786_14750; 2-oxoisovalerate dehydrogenase E1 component subunit beta: JZ786_14745.
* Links 2-Methyl-1-hydroxybutyl-ThPP + Enzyme N6-(lipoyl)lysine and Thiamin diphosphate + [Dihydrolipoyllysine-residue (2-methylpropanoyl)transferase] S-(2-methylbutanoyl)dihydrolipoyllysine. 2-Methyl-1-hydroxybutyl-ThPP + Enzyme N6-(lipoyl)lysine <=> [Dihydrolipoyllysine-residue (2-methylpropanoyl)transferase] S-(2-methylbutanoyl)dihydrolipoyllysine + Thiamin diphosphate (R07604, EC 1.2.4.4). Catalysed by 2-oxoisovalerate dehydrogenase E1 component subunit alpha: JZ786_14750; 2-oxoisovalerate dehydrogenase E1 component subunit beta: JZ786_14745.
* [Dihydrolipoyllysine-residue succinyltransferase] S-glutaryldihydrolipoyllysine => Enzyme N6-(dihydrolipoyl)lysine + Glutaryl-CoA. Glutaryl-CoA + Enzyme N6-(dihydrolipoyl)lysine <=> CoA + [Dihydrolipoyllysine-residue succinyltransferase] S-glutaryldihydrolipoyllysine (R02571, EC 2.3.1.61). Catalysed by 2-oxoglutarate dehydrogenase E2 component (dihydrolipoamide succinyltransferase): odhB (JZ786_14515).
* [Dihydrolipoyllysine-residue succinyltransferase] S-succinyldihydrolipoyllysine => Succinyl-CoA + Enzyme N6-(dihydrolipoyl)lysine. Succinyl-CoA + Enzyme N6-(dihydrolipoyl)lysine <=> CoA + [Dihydrolipoyllysine-residue succinyltransferase] S-succinyldihydrolipoyllysine (R02570, EC 2.3.1.61). Catalysed by 2-oxoglutarate dehydrogenase E2 component (dihydrolipoamide succinyltransferase): odhB.
* (R)-Lipoate => Lipoyl-AMP. ATP + (R)-Lipoate <=> Diphosphate + Lipoyl-AMP (R07770, EC 6.3.1.20). Catalysed by lipoate---protein ligase: JZ786_03350.
* Octanoic acid => [Lipoyl-carrier protein E2]-N6-octanoyl-L-lysine. ATP + Octanoic acid + Lipoyl-carrier protein E2 <=> [Lipoyl-carrier protein E2]-N6-octanoyl-L-lysine + AMP + Diphosphate (R12429, EC 6.3.1.20). Catalysed by lipoate---protein ligase: JZ786_03350.
* (R)-Lipoate => Lipoylprotein. ATP + (R)-Lipoate + Glycine cleavage system H <=> Lipoylprotein + AMP + Diphosphate (R12433, EC 6.3.1.20). Catalysed by lipoate---protein ligase: JZ786_03350.
* Dihydrolipoate => Dihydrolipoyl-AMP. ATP + Dihydrolipoate <=> Dihydrolipoyl-AMP + Diphosphate (R12434). Catalysed by lipoate---protein ligase: JZ786_03350.
* (R)-Lipoate => Enzyme N6-(lipoyl)lysine. ATP + (R)-Lipoate + Lipoyl-carrier protein E2 <=> Enzyme N6-(lipoyl)lysine + AMP + Diphosphate (R12449, EC 6.3.1.20). Catalysed by lipoate---protein ligase: JZ786_03350.

## Modules complete in this genome
* Glycine cleavage system (M00621)
* Pyruvate oxidation, pyruvate => acetyl-CoA (M00307)
* Lipoic acid biosynthesis, plants and bacteria, octanoyl-ACP => dihydrolipoyl-E2/H (M00881)
